Pathway: One carbon pool by folate - Photorhabdus akhurstii
KEGG pathway pakh00670
Organism: Photorhabdus akhurstii (Prokaryotes > Bacteria > Enterobacteria > Photorhabdus)
The steps and any description are KEGG's general ones. This genome's genes are matched to them by orthology.
Class: Metabolism > Metabolism of cofactors and vitamins

Cysteine biosynthesis, homocysteine + serine => cysteine (module M00338, complete in this genome)
Step 1: L-Serine + L-Homocysteine => L-Cystathionine. L-Serine + L-Homocysteine <=> L-Cystathionine + H2O (R01290, EC 4.2.1.22). Catalysed by cystathionine beta-synthase: B0X70_03150.
Step 2: L-Cystathionine => L-Cysteine. L-Cystathionine + H2O <=> L-Cysteine + Ammonia + 2-Oxobutanoate (R01001, EC 4.4.1.1). Catalysed by cystathionine gamma-lyase: B0X70_03145.

C1-unit interconversion, prokaryotes (module M00140, partly present)
Step 1: Tetrahydrofolate <=> 5,10-Methylenetetrahydrofolate. 5,10-Methylenetetrahydrofolate + Glycine + H2O <=> Tetrahydrofolate + L-Serine (R00945, EC 2.1.2.1). Catalysed by glycine hydroxymethyltransferase: B0X70_16960, glyA (B0X70_21310).
Step 2: 5,10-Methylenetetrahydrofolate <=> 5,10-Methenyltetrahydrofolate. 5,10-Methylenetetrahydrofolate + NADP+ <=> 5,10-Methenyltetrahydrofolate + NADPH (R01220, EC 1.5.1.5). Catalysed by methylenetetrahydrofolate dehydrogenase (NADP+) / methenyltetrahydrofolate cyclohydrolase: B0X70_02755.
Step 3: 5,10-Methenyltetrahydrofolate <=> 10-Formyltetrahydrofolate. 5,10-Methenyltetrahydrofolate + H2O <=> 10-Formyltetrahydrofolate + H+ (R01655, EC 3.5.4.9). Catalysed by methylenetetrahydrofolate dehydrogenase (NADP+) / methenyltetrahydrofolate cyclohydrolase: B0X70_02755.
Step 4: 10-Formyltetrahydrofolate <=> Tetrahydrofolate. Reaction R00943. No gene is listed for this step.

Further reactions
Betaine aldehyde => Betaine. Betaine aldehyde + NAD+ + H2O <=> Betaine + NADH + 2 H+ (R02565, EC 1.2.1.8). Catalysed by betaine-aldehyde dehydrogenase: B0X70_12080.
Betaine aldehyde => Betaine. Betaine aldehyde + NADP+ + H2O <=> Betaine + NADPH + 2 H+ (R02566, EC 1.2.1.8). Catalysed by betaine-aldehyde dehydrogenase: B0X70_12080.
L-Methionine => S-Adenosyl-L-methionine. Orthophosphate + Diphosphate + S-Adenosyl-L-methionine <=> ATP + L-Methionine + H2O (R00177, EC 2.5.1.6). Catalysed by S-adenosylmethionine synthetase: B0X70_18555.
Tetrahydrofolate <=> 5,10-Methylenetetrahydrofolate. [Protein]-S8-aminomethyldihydrolipoyllysine + Tetrahydrofolate <=> Dihydrolipoylprotein + 5,10-Methylenetetrahydrofolate + Ammonia (R04125, EC 2.1.2.10). Catalysed by glycine cleavage system T protein (aminomethyltransferase): B0X70_18150.
5,10-Methylenetetrahydrofolate <=> Dihydrofolate. dUMP + 5,10-Methylenetetrahydrofolate <=> Dihydrofolate + dTMP (R02101, EC 2.1.1.45). Catalysed by thymidylate synthase: B0X70_03605.
Dihydrofolate <=> Tetrahydrofolate. Tetrahydrofolate + NAD+ <=> Dihydrofolate + NADH + H+ (R00936, EC 1.5.1.3). Catalysed by dihydrofolate reductase: folA (B0X70_03505).
Dihydrofolate <=> Tetrahydrofolate. Tetrahydrofolate + NADP+ <=> Dihydrofolate + NADPH + H+ (R00939, EC 1.5.1.3). Catalysed by dihydrofolate reductase: folA.
5,10-Methylenetetrahydrofolate => 5-Methyltetrahydrofolate. 5-Methyltetrahydrofolate + NAD+ <=> 5,10-Methylenetetrahydrofolate + NADH + H+ (R07168, EC 1.5.1.54). Catalysed by methylenetetrahydrofolate reductase (NADH): B0X70_24110.
5,10-Methenyltetrahydrofolate => Folinic acid. Folinic acid <=> 5,10-Methenyltetrahydrofolate + H2O (R02300, EC 2.1.2.10). Catalysed by glycine cleavage system T protein (aminomethyltransferase): B0X70_18150.
Folinic acid => 5,10-Methenyltetrahydrofolate. ATP + Folinic acid + H+ <=> ADP + Orthophosphate + 5,10-Methenyltetrahydrofolate (R02301, EC 6.3.3.2). Catalysed by 5-formyltetrahydrofolate cyclo-ligase: B0X70_18185.
5,10-Methenyltetrahydrofolate => Tetrahydrofolate. 5'-Phosphoribosylglycinamide + 5,10-Methenyltetrahydrofolate + H2O <=> 5'-Phosphoribosyl-N-formylglycinamide + Tetrahydrofolate (R04326, EC 2.1.2.2). Catalysed by phosphoribosylglycinamide formyltransferase 1: B0X70_14055.
10-Formyltetrahydrofolate => Tetrahydrofolate. 10-Formyltetrahydrofolate + H2O <=> Formate + Tetrahydrofolate (R00944, EC 3.5.1.10). Catalysed by formyltetrahydrofolate deformylase: B0X70_12665.
10-Formyltetrahydrofolate <=> Tetrahydrofolate. 10-Formyltetrahydrofolate + 5'-Phosphoribosylglycinamide <=> Tetrahydrofolate + 5'-Phosphoribosyl-N-formylglycinamide (R04325, EC 2.1.2.2). Catalysed by phosphoribosylglycinamide formyltransferase 1: B0X70_14055.
10-Formyltetrahydrofolate <=> Tetrahydrofolate. 10-Formyltetrahydrofolate + 1-(5'-Phosphoribosyl)-5-amino-4-imidazolecarboxamide <=> Tetrahydrofolate + 1-(5'-Phosphoribosyl)-5-formamido-4-imidazolecarboxamide (R04560, EC 2.1.2.3). Catalysed by phosphoribosylaminoimidazolecarboxamide formyltransferase / IMP cyclohydrolase: B0X70_02370.
Folate => Tetrahydrofolate. Tetrahydrofolate + 2 NAD+ <=> Folate + 2 NADH + 2 H+ (R00937, EC 1.5.1.3). Catalysed by dihydrofolate reductase: folA.
Folate => Tetrahydrofolate. Tetrahydrofolate + 2 NADP+ <=> Folate + 2 NADPH + 2 H+ (R00940, EC 1.5.1.3). Catalysed by dihydrofolate reductase: folA.
Folate <=> Dihydrofolate. Dihydrofolate + NAD+ <=> Folate + NADH + H+ (R02235, EC 1.5.1.3). Catalysed by dihydrofolate reductase: folA.
Folate <=> Dihydrofolate. Dihydrofolate + NADP+ <=> Folate + NADPH + H+ (R02236, EC 1.5.1.3). Catalysed by dihydrofolate reductase: folA.

Other genes on the map
B0X70_18140: glycine dehydrogenase (aminomethyl-transferring) [K00281; EC 1.4.4.2]
B0X70_18245: dihydrolipoyl dehydrogenase [K00382; EC 1.8.1.4]
B0X70_18145: glycine cleavage system protein H [K02437]

Modules complete in this genome
Tetrahydrofolate biosynthesis, GTP => THF (M00126)
Cysteine biosynthesis, homocysteine + serine => cysteine (M00338)
Glycine cleavage system (M00621)
